Organism: Coffea arabica. Proteins placed by automatic annotation (unreviewed entries).

Sub-pathway: alpha-D-mannose 1-phosphate from D-fructose 6-phosphate
Step 1 of 2: mannose-6-phosphate isomerase (EC 5.3.1.8). Genes: LOC113699275 (A0A6P6TA71), LOC113702098 (A0A6P6TMS7)
  D-mannose 6-phosphate = D-fructose 6-phosphate [RHEA:12356]
Step 2 of 2: phosphomannomutase (EC 5.4.2.8). Genes: LOC113728033 (A0A6P6W082), LOC113733146 (A0A6P6WIU8)
  alpha-D-mannose 1-phosphate = D-mannose 6-phosphate [RHEA:11140]

Not placed at a step:
Other members. Genes: LOC113688340 (A0A6P6S726), LOC113690879 (A0A6P6SG71), LOC113730444 (A0A6P6W8J8)

Pathway: GDP-alpha-D-mannose biosynthesis (nucleotide-sugar biosynthesis) in Coffea arabica.
